Protein biosynthesis > translation initiation > Pre-Initiation Complex (PIC) module > eIF2 Met-tRNA binding factor activity > eIF2-GDP recycling complex (eIF2B) > component eIF2B-alpha
Lolium perenne, MapMan bin assignment (PLAZA 5.0)

Identifier: 17.4.1.2.3.1
Parent bin: Protein biosynthesis > translation initiation > Pre-Initiation Complex (PIC) module > eIF2 Met-tRNA binding factor activity > eIF2-GDP recycling complex (eIF2B)

Genes assigned to this bin (2):
- V3.Lp_chr4_0G14776
- V3.Lp_chr5_0G5530
